Spliceosome - Leishmania sp. Namibia
KEGG pathway lein03040
Organism: Leishmania sp. Namibia (Eukaryotes > Protists > Euglenozoa > Kinetoplasts)
The steps and any description are KEGG's general ones. This genome's genes are matched to them by orthology.
Class: Genetic Information Processing > Transcription

Genes:
- JIQ42_03258 (94186945): heat shock 70kDa protein 1/6/8 [K03283]
- JIQ42_03259 (94186946): heat shock 70kDa protein 1/6/8 [K03283]
- JIQ42_03285 (94186970): heat shock 70kDa protein 1/6/8 [K03283]
- JIQ42_05041 (94188688): heat shock 70kDa protein 1/6/8 [K03283]
- JIQ42_04220 (94187883): hypothetical protein [K10599; EC 2.3.2.27]
- JIQ42_04165 (94187828): small nuclear ribonucleoprotein B and B' [K11086]
- JIQ42_05552 (94189180): small nuclear ribonucleoprotein D1 [K11087]
- JIQ42_01722 (94185459): small nuclear ribonucleoprotein D3 [K11088]
- JIQ42_02167 (94185892): U2 small nuclear ribonucleoprotein A' [K11092]
- JIQ42_02127 (94185854): small nuclear ribonucleoprotein D2 [K11096]
- JIQ42_03415 (94187094): small nuclear ribonucleoprotein E [K11097]
- JIQ42_01252 (94184998): small nuclear ribonucleoprotein F [K11098]
- JIQ42_04913 (94188561): U6 snRNA-associated Sm-like protein LSm7 [K12626]
- JIQ42_04584 (94188242): U6 snRNA-associated Sm-like protein LSm8 [K12627]
- JIQ42_07582 (94191164): ATP-dependent RNA helicase DDX46/PRP5 [K12811; EC 5.6.2.7]
- JIQ42_05389 (94189024): ATP-dependent RNA helicase UAP56/SUB2 [K12812; EC 5.6.2.7]
- JIQ42_04778 (94188427): pre-mRNA-splicing factor ATP-dependent RNA helicase DHX38/PRP16 [K12815; EC 5.6.2.6]
- JIQ42_04599 (94188257): pre-mRNA-processing factor 17 [K12816]
- JIQ42_05533 (94189161): pre-mRNA-splicing factor 18 [K12817]
- JIQ42_00305 (94184074): ATP-dependent RNA helicase DHX8/PRP22 [K12818; EC 5.6.2.6]
- JIQ42_07674 (94191253): pre-mRNA-processing factor SLU7 [K12819]
- JIQ42_00881 (94184639): pre-mRNA-splicing factor ATP-dependent RNA helicase DHX15/PRP43 [K12820; EC 5.6.2.6]
- JIQ42_03183 (94186870): ATP-dependent RNA helicase DDX5/DBP2 [K12823; EC 5.6.2.7]
- JIQ42_06565 (94190168): ATP-dependent RNA helicase DDX5/DBP2 [K12823; EC 5.6.2.7]
- JIQ42_03466 (94187144): splicing factor 3A subunit 3 [K12827]
- JIQ42_03241 (94186928): splicing factor 3B subunit 1 [K12828]
- JIQ42_03349 (94187031): splicing factor 3B subunit 2 [K12829]
- JIQ42_01213 (94184959): splicing factor 3B subunit 5 [K12832]
- JIQ42_00329 (94184098): pre-mRNA branch site protein p14 [K12833]
- JIQ42_00316 (94184085): PHD finger-like domain-containing protein 5A [K12834]
- JIQ42_08218 (94191779): splicing factor U2AF 35 kDa subunit [K12836]
- JIQ42_01802 (94185538): U4/U6 small nuclear ribonucleoprotein PRP31 [K12844]
- JIQ42_06512 (94190120): U4/U6 small nuclear ribonucleoprotein SNU13 [K12845]
- JIQ42_01199 (94184946): pre-mRNA-processing factor 8 [K12856]
- JIQ42_06234 (94189851): U5 snRNP protein, DIM1 family [K12859]
- JIQ42_07333 (94190920): pre-mRNA-splicing factor CDC5/CEF1 [K12860]
- JIQ42_00526 (94184291): pleiotropic regulator 1 [K12862]
- JIQ42_06352 (94189968): pre-mRNA-splicing factor SYF1 [K12867]
- JIQ42_00468 (94184233): crooked neck [K12869]
- JIQ42_06526 (94190134): pre-mRNA-splicing factor ISY1 [K12870]
- JIQ42_06816 (94190417): bud site selection protein 31 [K12873]
- JIQ42_04992 (94188639): RNA-binding protein 8A [K12876]
- JIQ42_03653 (94187328): protein mago nashi [K12877]
- JIQ42_03346 (94187028): nuclear cap-binding protein subunit 2 [K12883]
- JIQ42_03122 (94186809): ATP-dependent RNA helicase [K13025; EC 5.6.2.7]
